Organism: Chondrus crispus
Source: MapMan bin assignment (Mercator4 X4, Ensembl Plants 39)

Genes assigned to this bin (1):
- CHC_T00009408001 (Cyclin-dependent kinase, CDK)

MapMan bin: Protein modification > phosphorylation > CMGC kinase superfamily > cyclin-dependent kinase families > CDKG kinase
Identifier: 18.8.3.1.7
Parent bin: Protein modification > phosphorylation > CMGC kinase superfamily > cyclin-dependent kinase families
